Organism: Setaria italica
Source: SetariaCyc table of 20230103 (computationally predicted pathway/genome database)

Reactions in order:
1. H2O + L-arginine => urea + L-ornithine (EC 3.5.3.1)
   enzyme: arginase, encoded by Seita.7G007900
2. L-ornithine + H+ => putrescine + CO2 (EC 4.1.1.17)
   enzyme: ornithine decarboxylase, encoded by Seita.2G293500, Seita.2G293400

Genes (3): Seita.7G007900, Seita.2G293500, Seita.2G293400

The pathway described above is: putrescine biosynthesis III

Identifier: PWY-46
Synonyms: ODC pathway
Pathway class: Putrescine Biosynthesis
Part of: superpathway of polyamine biosynthesis II
Linked pathways: putrescine -> spermidine biosynthesis I
Evidence in the reference record: experimental

Summary (from the reference record of this pathway):
General Backround The polyamines (the most common of which are putrescine, spermidine, and spermine) are a group of positively charged organic polycations that are involved in many biological processes, including binding to nucleic acids, stabilizing membranes, and stimulating several enzymes [PMID 3157043, 4873311, 1409623, 2185470]. While it is clear that polyamines are essential for normal cell growth, we still do not fully understand their specific molecular functions in vivo [PMID 3157043]. putrescine and spermidine are found in all life forms, and spermine is found mostly in eukaryotes. putrescine can be formed either directly from L-ornithine by ornithine decarboxylase (ODC) (see putrescine biosynthesis III) or indirectly from L-arginine by arginine decarboxylase (ADC) (see putrescine biosynthesis I and putrescine biosynthesis II). While the ODC pathway was considered the only mammalian pathway for polyamine biosynthesis, recently the presence of the ADC pathway in mammals has been demonstrated [PMID 11804860, 14738999]. In higher plants the presence of both pathways has been known for some time [PMID 11537482]. In bacteria, both pathways are common, and are often found side by side in the same organism [PMID 3157043]. About This Pathway In the ODC pathway putrescine is generated in a single reaction from L-ornithine by the enzyme ornithine decarboxylase. L-ornithine can be decarboxylated into putrescine for two purposes - either anabolically, for the generation of putrescine as a polyamine on its own, or as a precursor of spermidine, or catabolically, as a carbon and nitrogen source. Catabolic L-ornithine degradation is illustrated in the pathway superpathway of ornithine degradation. Enteric bacteria possess two forms of ornithine decarboxylase, a biosynthetic (or constitutive) form (for example, ornithine decarboxylase, biosynthetic), apparently present in all strains of Escherichia coli, and a biodegradative (or inducible) form (for example, ornithine decarboxylase, degradative), which is present in only some strains of Escherichia coli [PMID 3157043, 1939141]. Other organisms, such as Pseudomonas aeruginosa appear to have only a single ornithine decarboxylase, which is regulated in a complex manner to ensure proper expression for both polyamine biosynthesis and catabolism. Biosynthetic ornithine decarboxylase is inhibited by both putrescine and spermidine, and is activated by GTP and other nucleotides [PMID 4370496]. A synthetic compound, difluoromethylornithine, is a very potent mechanism-based (suicide) irreversible inhibitor of most ornithine decarboxylases, which has attracted much attention [PMID 6421528]. Interestingly, the Escherichia coli K-12 enzyme is completely immune to this inhibitor [PMID 6800359]. The formation of putrescine by the catalytic action of ornithine decarboxylase in Saccharomyces cerevisiae has been determined utilizing null mutants of the encoding gene (Δspe1) which are unable to grow but can be rescued by addition of polyamines to the growth medium [PMID 7929015, 7492339]. The regulation of the ornithine decarboxylase activity in yeast has been proposed to occur via an antizyme-like mechanism which controls the degradation of the enzyme [PMID 11535806].
